AGORA2 Clostridium sartagoforme AAU1: Histidine metabolism
Organism: Clostridium sartagoforme AAU1
14 reactions and 17 genes.

1. ATP phosphoribosyltransferase, EC 2.4.2.17
   ATP + 5-Phospho-alpha-D-ribose 1-diphosphate → Diphosphate + 1-(5-Phosphoribosyl)-ATP  (cytosol)
   Genes: 1202534.3.756_1.peg or 1202534.3.764_1.peg or 1202534.3.765_2.peg

2. phosphoribosyl-ATP pyrophosphatase, EC 3.6.1.31
   H2O + 1-(5-Phosphoribosyl)-ATP → H+ + Diphosphate + 1-(5-Phosphoribosyl)-AMP  (cytosol)
   Genes: 1202534.3.757_5_4.peg

3. phosphoribosyl-AMP cyclohydrolase, EC 3.5.4.19
   H2O + 1-(5-Phosphoribosyl)-AMP → 1-(5-Phosphoribosyl)-5-[(5-phosphoribosylamino)methylideneamino]imidazole-4-carboxamide  (cytosol)
   Genes: 1202534.3.757_5_4.peg

4. 1-(5-phosphoribosyl)-5-[(5-phosphoribosylamino)methylideneamino)imidazole-4-carboxamide isomerase, EC 5.3.1.16
   1-(5-Phosphoribosyl)-5-[(5-phosphoribosylamino)methylideneamino]imidazole-4-carboxamide ⇌ 5-[(5-phospho-1-deoxyribulos-1-ylamino)methylideneamino]-1-(5-phosphoribosyl)imidazole-4-carboxamide  (cytosol)
   Genes: 1202534.3.759_6.peg

5. Imidazole-glycerol-3-phosphate synthase, EC 2.4.2.-
   L-glutamine + 5-[(5-phospho-1-deoxyribulos-1-ylamino)methylideneamino]-1-(5-phosphoribosyl)imidazole-4-carboxamide → 5-Amino-1-(5-Phospho-D-ribosyl)imidazole-4-carboxamide + D-erythro-1-(Imidazol-4-yl)glycerol 3-phosphate + L-glutamate + H+  (cytosol)
   Genes: 1202534.3.760_7.peg

6. imidazoleglycerol-phosphate dehydratase, EC 4.2.1.19
   D-erythro-1-(Imidazol-4-yl)glycerol 3-phosphate → H2O + 3-(Imidazol-4-yl)-2-oxopropyl phosphate  (cytosol)
   Genes: 1202534.3.761_8.peg

7. Histidinol-phosphate aminotransferase (EC 2.6.1.9)
   2-Oxoglutarate + L-Histidinol phosphate ⇌ L-glutamate + 3-(Imidazol-4-yl)-2-oxopropyl phosphate  (cytosol)
   Genes: 1202534.3.2113_9.peg or 1202534.3.762_9.peg

8. histidinol-phosphatase, EC 3.1.3.15
   H2O + L-Histidinol phosphate → L-Histidinol + phosphate  (cytosol)
   Genes: 1202534.3.1930_11.peg or 1202534.3.3352_11.peg or 1202534.3.755_11.peg

9. histidinol dehydrogenase, EC 1.1.1.23
   H2O + L-Histidinol + 2 NAD+ → 3 H+ + L-histidine + 2 NADH  (cytosol)
   Genes: 1202534.3.763_15.peg

10. L-histidinol:NAD+ oxidoreductase
   L-Histidinol + NAD+ ⇌ H+ + L-Histidinal + NADH  (cytosol)
   Genes: g.31085.CDS.100 or g.31085.CDS.100

11. L-histidinal:NAD+ oxidoreductase
   H2O + L-Histidinal + NAD+ → 2 H+ + L-histidine + NADH  (cytosol)
   Genes: g.31085.CDS.100 or g.31085.CDS.100

12. Imidazole Acetaldeyde Dehydrogenase, EC 1.2.1.3
   H2O + imidazole-4-acetaldehyde + NAD+ → 2 H+ + imidazol-4-ylacetate + NADH  (cytosol)
   Genes: g.31085.CDS.1851

13. Imidazolonepropionase, EC 3.5.2.7
   4-Imidazolone-5-propanoate + H2O → N-Formimidoyl-L-glutamate + H+  (cytosol)
   Genes: g.31085.CDS.1289

14. formimidoylglutamase, EC 3.5.3.8
   N-Formimidoyl-L-glutamate + H2O + H+ → Formamide + L-glutamate  (cytosol)
   Genes: g.31085.CDS.1096